A KEGG organism pathway
Organism: Enterococcus devriesei (Prokaryotes > Bacteria > Bacilli > Enterococcus)
The steps and any description are KEGG's general ones. This genome's genes are matched to them by orthology.
Only part of this genome's gene assignments is listed here.

[Reactions]
- 1-Hydroxymethylnaphthalene => 1-Naphthaldehyde. 1-Hydroxymethylnaphthalene + NAD+ <=> 1-Naphthaldehyde + NADH + H+ (R06917, EC 1.1.1.1). Catalysed by acetaldehyde dehydrogenase / alcohol dehydrogenase: adhE (AAEO79_01155), adhE (AAEO79_01170).
- (2-Naphthyl)methanol => 2-Naphthaldehyde. (2-Naphthyl)methanol + NAD+ <=> 2-Naphthaldehyde + NADH + H+ (R06927, EC 1.1.1.1). Catalysed by acetaldehyde dehydrogenase / alcohol dehydrogenase: adhE.

Name of this pathway: Naphthalene degradation - Enterococcus devriesei
KEGG pathway ede00626
Class: Metabolism > Xenobiotics biodegradation and metabolism
